Fatty acid biosynthesis in Mesonia phycicola

Class: Lipid metabolism. Proteins placed by automatic annotation (unreviewed entries).

Member: beta-ketoacyl-[acyl-carrier-protein] synthase III (EC 2.3.1.180). Genes: fabH (SAMN04488096_101142, A0A1M6A8Q4), fabH (SAMN04488096_103327, A0A1M6D6T4)
  malonyl-[ACP] + acetyl-CoA + H(+) = 3-oxobutanoyl-[ACP] + CO2 + CoA [RHEA:12080]
Member: 3-oxoacyl-[acyl-carrier-protein] reductase (EC 1.1.1.100). Genes: SAMN04488096_10490 (A0A1M6DNR3)
  a (3R)-hydroxyacyl-[ACP] + NADP(+) = a 3-oxoacyl-[ACP] + NADPH + H(+) [RHEA:17397]
Member: beta-ketoacyl-[acyl-carrier-protein] synthase I (EC 2.3.1.41); beta-ketoacyl-[acyl-carrier-protein] synthase II (EC 2.3.1.179). Genes: SAMN04488096_103199 (A0A1M6CX75)
  a fatty acyl-[ACP] + malonyl-[ACP] + H(+) = a 3-oxoacyl-[ACP] + holo-[ACP] + CO2 [RHEA:22836]
  (9Z)-hexadecenoyl-[ACP] + malonyl-[ACP] + H(+) = 3-oxo-(11Z)-octadecenoyl-[ACP] + holo-[ACP] + CO2 [RHEA:55040]
Other members. Genes: acpP (SAMN04488096_103200, A0A1M6CWW3), SAMN04488096_103328 (A0A1M6D6N0)
